Pectin degradation in Lachnoclostridium phytofermentans ISDg

Class: Glycan metabolism. Proteins placed by automatic annotation (unreviewed entries).

Sub-pathway: 2-dehydro-3-deoxy-D-gluconate from pectin
Step 1 of 5: pectinesterase (EC 3.1.1.11). Genes: Cphy_1301 (A9KNS7)
  [(1->4)-alpha-D-galacturonosyl methyl ester](n) + n H2O = [(1->4)-alpha-D-galacturonosyl](n) + n methanol + n H(+) [RHEA:22380]
